One subsystem of Gut microbiome atlas model msp_0735, a genome-scale metabolic model of Monoglobus pectinilyticus (metagenomic species pangenome msp_0735): 10 reactions.
The model file names no subsystems; reactions are grouped by the subsystem or pathway that their identifiers have in BiGG, VMH, KEGG or MetaCyc, so a group may be only a fragment of its pathway.

reaction | equation | compartment | EC | gene rule | PMID
ATP:4-amino-5-hydroxymethyl-2-methylpyrimidine 5-phosphotransferase | ATP + Toxopyrimidine → ADP + 4-Amino-5-phosphomethyl-2-methylpyrimidine | cytosol | 2.7.1.49 | - | -
ATP:4-amino-2-methyl-5-phosphomethylpyrimidine phosphotransferase | ATP + 4-Amino-5-phosphomethyl-2-methylpyrimidine ⇌ ADP + 4-Amino-2-methyl-5-diphosphomethylpyrimidine | cytosol | 2.7.4.7 | - | -
2-Methyl-4-amino-5-hydroxymethylpyrimidine-diphosphate:4-methyl-5- | H+ + 4-Methyl-5--2-phosphoethyl-thiazole + 4-Amino-2-methyl-5-diphosphomethylpyrimidine ⇌ PPi + Thiamine phosphate | cytosol | 2.5.1.3 | - | -
thiamin phosphatase, extracellular | H2O + Thiamine phosphate → Phosphate + H+ + Thiamin | cytosol | 3.1.3.-, 3.1.3.2 | - | -
ATP:thiamin pyrophosphotransferase | ATP + Thiamin → AMP + TPP | cytosol | 2.7.6.2 | - | -
Thiamin diphosphate phosphohydrolase | H2O + TPP → Phosphate + H+ + Thiamine phosphate | cytosol | 3.6.1.15 | - | -
ATP:thiamin pyrophosphotransferase | ATP + TPP ⇌ ADP + Thiamin triphosphate | cytosol | 2.7.4.15, 2.7.6.2 | - | -
ATP:4-methyl-5-(2-hydroxyethyl)-thiazole 2-phosphotransferase | ATP + 4-Methyl-5--2-hydroxyethyl-thiazole → ADP + 4-Methyl-5--2-phosphoethyl-thiazole | cytosol | 2.7.1.50 | - | -
1-Deoxy-D-xylulose-5-phosphate pyruvate-lyase (carboxylating) | Pyruvate + H+ + Glyceraldehyde3-phosphate → CO2 + 1-deoxy-D-xylulose5-phosphate | cytosol | 2.2.1.7 | - | -
L-cysteine:[ThiI] sulfurtransferase | L-Cysteine + C15811 ⇌ L-Alanine + C15812 | cytosol | 2.8.1.7 | - | -

Subsystem: Thiamine metabolism